Organism: Lysobacter silvisoli. Proteins placed by automatic annotation (unreviewed entries).

Sub-pathway: D-ribose 5-phosphate from beta-D-ribopyranose
Step 2 of 2: ribokinase (EC 2.7.1.15). Genes: rbsK (DX914_09340, A0A371K5Q6), rbsK (DX914_10550, A0A371K6A7)
  D-ribose + ATP = D-ribose 5-phosphate + ADP + H(+) [RHEA:13697]

Pathway: D-ribose degradation (carbohydrate metabolism) in Lysobacter silvisoli.
